AGORA2 Alistipes indistinctus YIT 12060: Tyrosine metabolism
Organism: Alistipes indistinctus YIT 12060
6 reactions and 8 genes.

- 3,4-Dihydroxymandelaldehyde + proton + Nicotinamide adenine dinucleotide - reduced <=> 3,4-Dihydroxyphenylethyleneglycol + Nicotinamide adenine dinucleotide in the cytosol. 3, 4-Dihydroxyphenylethyleneglycol:NAD+ Oxidoreductase (EC 1.1.1.1), encoded by g.27472.CDS.1544.
- L-Arogenate + Nicotinamide adenine dinucleotide <=> Carbon dioxide + Nicotinamide adenine dinucleotide - reduced + L-tyrosine in the cytosol. Arogenate dehydrogenase (NAD+) (EC 1.3.1.43), encoded by 742725.3.1357_24.peg.
- S-Adenosyl-L-methionine + Nicotinamide adenine dinucleotide phosphate - reduced + L-tyrosine <=> 5-Deoxyadenosine + proton + Iminoglycine + L-methionine + Nicotinamide adenine dinucleotide phosphate + p-Cresol in the cytosol. 2-iminoacetate synthase, encoded by 742725.3.134.peg.
- 2-Oxoglutarate + L-tyrosine <=> 3-(4-hydroxyphenyl)pyruvate + L-glutamate in the cytosol. Tyrosine Transaminase (EC 2.6.1.1, 2.6.1.5, 2.6.1.57, 2.6.1.9), encoded by 742725.3.1356_16_21.peg or 742725.3.1356_16_21.peg or 742725.3.1641_21.peg or 742725.3.418_20.peg or 742725.3.844_21.peg.
- Nicotinamide adenine dinucleotide + Prephenate => 3-(4-hydroxyphenyl)pyruvate + Carbon dioxide + Nicotinamide adenine dinucleotide - reduced in the cytosol. prephenate dehydrogenase (EC 1.3.1.12), encoded by 742725.3.1357_24.peg.
- Nicotinamide adenine dinucleotide phosphate + Prephenate => 3-(4-hydroxyphenyl)pyruvate + Carbon dioxide + Nicotinamide adenine dinucleotide phosphate - reduced in the cytosol. PrephenateNADP+ oxidoreductase(decarboxylating) (EC 1.3.1.13), encoded by g.27472.CDS.1445.

Genes: 742725.3.134.peg, g.27472.CDS.1544, 742725.3.1357_24.peg, g.27472.CDS.1445, 742725.3.1356_16_21.peg, 742725.3.1641_21.peg, 742725.3.418_20.peg, 742725.3.844_21.peg